Organism: Saccharum spontaneum
Source: MapMan bin assignment (PLAZA 5.0)

Superoxide dismutase activities (24):
Sspon.01G0007640-1A Sspon.01G0007640-2B Sspon.01G0007640-3C Sspon.01G0007640-4D Sspon.01G0009830-1A Sspon.01G0009830-2B Sspon.01G0009830-3C Sspon.01G0009830-4D Sspon.02G0017960-1A Sspon.02G0017960-2C Sspon.05G0004960-1A Sspon.05G0004960-2B Sspon.05G0004960-3C Sspon.05G0004960-4D Sspon.06G0020870-1B Sspon.06G0020870-2C Sspon.06G0020870-3D Sspon.07G0010420-1A Sspon.07G0024880-1B Sspon.07G0024880-2C Sspon.07G0024880-3D Sspon.08G0017110-1A Sspon.08G0017110-2B Sspon.08G0017110-3D

Catalase (14):
Sspon.01G0050630-1C, Sspon.01G0050630-1P, Sspon.01G0050630-2D, Sspon.04G0021320-1A, Sspon.04G0021320-2B, Sspon.04G0021320-3C, Sspon.04G0021320-4D, Sspon.08G0000830-1A, Sspon.08G0000830-1P, Sspon.08G0000830-1T, Sspon.08G0000830-2B, Sspon.08G0000830-3C, Sspon.08G0000830-4D, Sspon.08G0000880-2B

Glutathione peroxidase (20):
Sspon.01G0039510-1B, Sspon.01G0039510-1P, Sspon.05G0005600-1T, Sspon.06G0025330-1B, Sspon.08G0012730-2C, Sspon.08G0012730-1A, Sspon.05G0005600-3D, Sspon.01G0045860-1B, Sspon.04G0023800-1B, Sspon.07G0013340-1A, Sspon.01G0039510-2C, Sspon.05G0000380-2D, Sspon.04G0023800-2C, Sspon.05G0015830-2D, Sspon.07G0013320-2B, Sspon.05G0015830-1A, Sspon.01G0045860-2C, Sspon.05G0005600-2B, Sspon.08G0012730-3D, Sspon.05G0005600-1A

MapMan bin: Redox homeostasis > enzymatic reactive oxygen scavenging
Identifier: 10.2
Parent bin: Redox homeostasis
Child terms with annotated genes: Redox homeostasis > enzymatic reactive oxygen scavenging > superoxide dismutase activities (24); Redox homeostasis > enzymatic reactive oxygen scavenging > catalase (14); Redox homeostasis > enzymatic reactive oxygen scavenging > glutathione peroxidase (20)
